L-cysteine biosynthesis in Desulfotalea psychrophila LSv54

Class: Amino-acid biosynthesis. Proteins placed by automatic annotation (unreviewed entries).

Sub-pathway: L-cysteine from L-serine
Step 2 of 2: cysteine synthase (EC 2.5.1.47). Genes: DP1240 (Q6ANV5)
  O-acetyl-L-serine + hydrogen sulfide = L-cysteine + acetate [RHEA:14829]
